Isoprenoid biosynthesis in Halarchaeum sp. CBA1220

Genome GCF_003721175.2 (Euryarchaeota); 9 of 18 orthologous groups present.

- GlpA, Glycerol-3-phosphate dehydrogenase (COG0578; EC 1.1.5.3): EFA46_RS09445 (WP_123076374.1, 572 aa)
- DAK1, Dihydroxyacetone kinase (COG2376; EC 2.7.1.29;EC 2.7.1.121): EFA46_RS00290 (WP_176969817.1, 238 aa), EFA46_RS00295 (WP_123075868.1, 333 aa)
- GldA, Glycerol dehydrogenase (COG0371; EC 1.1.1.6): EFA46_RS06805 (WP_123074020.1, 352 aa)
- PksG, 3-hydroxy-3-methylglutaryl CoA synthase (COG3425; EC 2.3.3.10): EFA46_RS00795 (WP_123075688.1, 445 aa)
- HMG1, Hydroxymethylglutaryl-CoA reductase (COG1257; EC 1.1.1.34): EFA46_RS01930 (WP_123075272.1, 406 aa)
- ERG12, Mevalonate kinase (COG1577; EC 2.7.1.36): EFA46_RS08420 (WP_123076739.1, 327 aa)
- MVD1, Mevalonate pyrophosphate decarboxylase (COG3407; EC 4.1.1.33): EFA46_RS07505 (WP_123077066.1, 325 aa)
- Idi, Isopentenyldiphosphate isomerase (COG1443; EC 5.3.3.2): EFA46_RS01675 (WP_123075362.1, 207 aa)
- IspA, Geranylgeranyl pyrophosphate synthase (COG0142; EC 2.5.1.10): EFA46_RS02515 (WP_123075066.1, 348 aa), EFA46_RS03025 (WP_123074882.1, 280 aa)
Not found in this genome: GpsA (COG0240), ERG8 (COG3890), LldD (COG1304), Dxr (COG0743), IspD (COG1211), IspE (COG1947), IspF (COG0245), IspG (COG0821), IspH (COG0761)
